Galactose metabolism - Shewanella halotolerans
KEGG pathway shao00052
Organism: Shewanella halotolerans (Prokaryotes > Bacteria > other Gammaproteobacteria > Shewanella)
The steps and any description are KEGG's general ones. This genome's genes are matched to them by orthology.
Only part of this genome's gene assignments is listed here.
Class: Metabolism > Carbohydrate metabolism

Galactose degradation, Leloir pathway, galactose => alpha-D-glucose-1P (module M00632, complete in this genome):
1. D-Galactose <=> alpha-D-Galactose (R10619, EC 5.1.3.3). Catalysed by aldose 1-epimerase: K0H81_17030.
2. alpha-D-Galactose => alpha-D-Galactose 1-phosphate. ATP + alpha-D-Galactose <=> ADP + alpha-D-Galactose 1-phosphate (R01092, EC 2.7.1.6). Catalysed by galactokinase: galK (K0H81_08240), galK (K0H81_17025).
3. alpha-D-Galactose 1-phosphate + UDP-glucose <=> UDP-alpha-D-galactose + D-Glucose 1-phosphate. UDP-glucose + alpha-D-Galactose 1-phosphate <=> D-Glucose 1-phosphate + UDP-alpha-D-galactose (R00955, EC 2.7.7.12). Catalysed by UDPglucose--hexose-1-phosphate uridylyltransferase: K0H81_08235.
4. UDP-alpha-D-galactose <=> UDP-glucose. UDP-glucose <=> UDP-alpha-D-galactose (R00291, EC 5.1.3.2). Catalysed by UDP-glucose 4-epimerase: galE (K0H81_08250), galE (K0H81_12805).

Further reactions:
- Lactose => alpha-D-Glucose + D-Galactose. Lactose + H2O <=> alpha-D-Glucose + D-Galactose (R01678, EC 3.2.1.23). Catalysed by beta-galactosidase: K0H81_17015.
- Galactan => D-Galactose. Galactan + H2O <=> D-Galactose + Galactan (R01105, EC 3.2.1.23). Catalysed by beta-galactosidase: K0H81_17015.
- Sucrose => D-Glucose + D-Fructose. Sucrose + H2O <=> D-Fructose + D-Glucose (R00801, EC 3.2.1.20). Catalysed by alpha-glucosidase: K0H81_08195, K0H81_10300, K0H81_10375.
- D-Glucose 1-phosphate <=> UDP-glucose. UTP + D-Glucose 1-phosphate <=> Diphosphate + UDP-glucose (R00289, EC 2.7.7.9). Catalysed by UTP--glucose-1-phosphate uridylyltransferase: galU (K0H81_12800), galU (K0H81_12950).
- D-Glucose 1-phosphate <=> alpha-D-Glucose 6-phosphate (R00959, EC 5.4.2.2). Catalysed by phosphoglucomutase: pgm (K0H81_10125).

Modules complete in this genome:
- Galactose degradation, Leloir pathway, galactose => alpha-D-glucose-1P (M00632)
- UDP-Gal biosynthesis, Gal => UDP-Gal (M00554)
